Organism: Acetohalobium arabaticum DSM 5501, genome GCF_000144695.1 (Clostridia); 7 of 9 orthologous groups of one pathway present.

- NadB, Aspartate oxidase (COG0029; EC 1.4.3.16): acear_RS05675 (WP_083771342.1, 412 aa)
  L-aspartate + O2 = iminosuccinate + H2O2
- NadA, Quinolinate synthase (COG0379; EC 2.5.1.72): acear_RS05670 (WP_049772657.1, 219 aa)
  iminosuccinate + dihydroxyacetone phosphate = quinolinate + phosphate + 2 H2O + H(+)
- NadC, Nicotinate-nucleotide pyrophosphorylase (COG0157; EC 2.4.2.19): acear_RS05680 (WP_013278051.1, 289 aa)
  nicotinate beta-D-ribonucleotide + CO2 + diphosphate = quinolinate + 5-phospho-alpha-D-ribose 1-diphosphate + 2 H(+)
- PncB, Nicotinate phosphoribosyltransferase (COG1488; EC 6.3.4.21): acear_RS01665 (WP_013277300.1, 346 aa)
  5-phospho-alpha-D-ribose 1-diphosphate + nicotinate + ATP + H2O = nicotinate beta-D-ribonucleotide + ADP + phosphate + diphosphate
- NadD, Nicotinate mononucleotide adenylyltransferase (COG1057; EC 2.7.7.18): acear_RS03110 (WP_013277566.1, 208 aa)
  nicotinate beta-D-ribonucleotide + ATP + H(+) = deamido-NAD(+) + diphosphate
- NadE, NAD+ synthase (COG0171; EC 6.3.1.5): acear_RS09405 (WP_013278781.1, 240 aa), acear_RS11425 (WP_013279178.1, 241 aa), acear_RS11485 (WP_013279190.1, 259 aa)
  deamido-NAD(+) + NH4(+) + ATP = AMP + diphosphate + NAD(+) + H(+)
- PncC, Nicotinamide mononucleotide deamidase (COG1546; EC 3.5.1.42): acear_RS07655 (WP_013278437.1, 416 aa)
  beta-nicotinamide D-ribonucleotide + H2O = nicotinate beta-D-ribonucleotide + NH4(+)
Not found in this genome: NadR (COG1056), NadR3 (COG3172)

Pathway or system: NAD biosynthesis.
